L-ascorbate biosynthesis I (L-galactose pathway)

Organism: Rosa multiflora
Source: RmultifloraCyc enzyme list, placed on PMN pathways by enzyme name (computationally predicted pathway/genome database)

Reaction steps:
1. β-D-fructofuranose 6-phosphate <=> D-mannopyranose 6-phosphate (EC 5.3.1.8; MANNPISOM-RXN)
   enzyme: mannose-6-phosphate isomerase, encoded by RMU_SC0016554.1_G000001, RMU_SC0000706.1_G000010, RMU_SC0000762.1_G000011, RMU_SC0000762.1_G000013, RMU_SC0000762.1_G000043, RMU_SC0000762.1_G000052, RMU_SC0000762.1_G000060, RMU_SC0000762.1_G000070, RMU_SC0000762.1_G000073, RMU_SC0023725.1_G000002, RMU_SC0024525.1_G000001, RMU_SC0027973.1_G000002, RMU_SC0042317.1_G000001, RMU_SC0007869.1_G000009, RMU_SC0008646.1_G000008, RMU_CO8117066.1_G000001, RMU_SC0003135.1_G000012, RMU_CO8289897.1_G000001, RMU_CO8420221.1_G000001, RMU_SSC0000432.1_G000043, RMU_SSC0000432.1_G000044
2. D-mannopyranose 6-phosphate => α-D-mannose 1-phosphate (EC 5.4.2.8; PHOSMANMUT-RXN)
   enzyme: phosphomannomutase, encoded by RMU_SC0013960.1_G000003, RMU_SSC0000486.1_G000028, RMU_SC0018110.1_G000001, RMU_SC0000498.1_G000077, RMU_SC0005947.1_G000024, RMU_CO8034156.1_G000001, RMU_SC0002621.1_G000004, RMU_SC0004027.1_G000011, RMU_CO8340765.1_G000001, RMU_SSC0000278.1_G000010, RMU_SSC0000388.1_G000063
3. H+ + α-D-mannose 1-phosphate + GTP => GDP-α-D-mannose + diphosphate (EC 2.7.7.13; 2.7.7.13-RXN)
   enzyme: mannose-1-phosphate guanylyltransferase, encoded by RMU_SC0000193.1_G000030, RMU_SC0006908.1_G000002, RMU_SC0001754.1_G000007, RMU_SC0011394.1_G000010, RMU_CO8389653.1_G000001, RMU_SC0013453.1_G000005
4. GDP-α-D-mannose <=> GDP-β-L-galactose (EC 5.1.3.18; RXN-1882)
   enzyme: GDP-D-mannose:GDP-L-gulose epimerase, encoded by RMU_SC0005486.1_G000010, RMU_SC0005486.1_G000011, RMU_SSC0000028.1_G000003
5. GDP-β-L-galactose + phosphate => H+ + GDP + β-L-galactose 1-phosphate (EC 2.7.7.69; RXNQT-4141)
   enzyme: GDP-L-galactose phosphorylase, encoded by RMU_SC0000095.1_G000002, RMU_SC0000964.1_G000014, RMU_SC0001235.1_G000033, RMU_CO7960401.1_G000001, RMU_SC0042737.1_G000001, RMU_CO8105398.1_G000001, RMU_SC0012840.1_G000003
6. β-L-galactose 1-phosphate + H2O => L-galactopyranose + phosphate (EC 3.1.3.93; RXNQT-4142)
   enzyme: L-galactose 1-phosphate phosphatase, encoded by RMU_SC0000255.1_G000031, RMU_SC0030533.1_G000003, RMU_SC0002281.1_G000006, RMU_SC0004189.1_G000002
7. L-galactopyranose + NAD+ => H+ + L-galactono-1,4-lactone + NADH (EC 1.1.1.316; RXN-1884)
   enzyme: L-galactose dehydrogenase, encoded by RMU_SC0006736.1_G000020, RMU_SC0009451.1_G000013, RMU_SC0004042.1_G000009
8. 2 oxidized c-type cytochrome + L-galactono-1,4-lactone => L-ascorbate + 2 reduced c-type cytochrome + 3 H+ (EC 1.3.2.3; GALACTONOLACTONE-DEHYDROGENASE-RXN)
   enzyme: L-galactono-1,4-lactone dehydrogenase, encoded by RMU_CO7974942.1_G000001, RMU_SC0008068.1_G000007

Genes (57): RMU_SC0016554.1_G000001, RMU_SC0000706.1_G000010, RMU_SC0000762.1_G000011, RMU_SC0000762.1_G000013, RMU_SC0000762.1_G000043, RMU_SC0000762.1_G000052, RMU_SC0000762.1_G000060, RMU_SC0000762.1_G000070, RMU_SC0000762.1_G000073, RMU_SC0023725.1_G000002, RMU_SC0024525.1_G000001, RMU_SC0027973.1_G000002, RMU_SC0042317.1_G000001, RMU_SC0007869.1_G000009, RMU_SC0008646.1_G000008, RMU_CO8117066.1_G000001, RMU_SC0003135.1_G000012, RMU_CO8289897.1_G000001, RMU_CO8420221.1_G000001, RMU_SSC0000432.1_G000043, RMU_SSC0000432.1_G000044, RMU_SC0013960.1_G000003, RMU_SSC0000486.1_G000028, RMU_SC0018110.1_G000001, RMU_SC0000498.1_G000077, RMU_SC0005947.1_G000024, RMU_CO8034156.1_G000001, RMU_SC0002621.1_G000004, RMU_SC0004027.1_G000011, RMU_CO8340765.1_G000001, RMU_SSC0000278.1_G000010, RMU_SSC0000388.1_G000063, RMU_SC0000193.1_G000030, RMU_SC0006908.1_G000002, RMU_SC0001754.1_G000007, RMU_SC0011394.1_G000010, RMU_CO8389653.1_G000001, RMU_SC0013453.1_G000005, RMU_SC0005486.1_G000010, RMU_SC0005486.1_G000011, RMU_SSC0000028.1_G000003, RMU_SC0000095.1_G000002, RMU_SC0000964.1_G000014, RMU_SC0001235.1_G000033, RMU_CO7960401.1_G000001, RMU_SC0042737.1_G000001, RMU_CO8105398.1_G000001, RMU_SC0012840.1_G000003, RMU_SC0000255.1_G000031, RMU_SC0030533.1_G000003, RMU_SC0002281.1_G000006, RMU_SC0004189.1_G000002, RMU_SC0006736.1_G000020, RMU_SC0009451.1_G000013, RMU_SC0004042.1_G000009, RMU_CO7974942.1_G000001, RMU_SC0008068.1_G000007

Identifier: PWY-882
Synonyms: vitamin C biosynthesis; ascorbic acid biosynthesis; L-ascorbic acid biosynthesis I; Smirnoff-Wheeler pathway
Pathway class: Ascorbate Biosynthesis
Evidence in the reference record: computational

Summary (from the reference record of this pathway):
Ascorbate (vitamin C) is an important antioxidant and an enzyme cofactor. Higher plants and higher animals (but not humans) can synthesize ascorbate. Plants provide the major dietary vitamin C source for humans. The plant ascorbate biosynthesis pathways have only been recently proposed. They differ from what was found in mammals. About the different routes of ascorbate biosynthesis in plants: The existence of alternative routes in plants and the contribution of each route to ascorbate biosynthesis in vivo have been under debate. Wheeler et al originally proposed a so called linear L-galactose pathway (depicted here) that will require PMI (phosphomannose isomerase), PMM (phosphomannomutase) and VTC1 (GDP-D-mannose pyrophosphorylase) among the others [PMID 9620799]. The failure of detecting PMI activity in many plants in the past has prompted the search for alternative routes and the subsequent proposal of the L-gulose pathway (see L-ascorbate biosynthesis II (plants, L-gulose pathway)) [PMID 12954627], VTC2 cycle (see VTC2 cycle) [PMID 17485667], and extended VTC2 cycle (see extended VTC2 cycle) [PMID 17950389]. However, the recent detection of PMI activity in Arabidopsis, the lower ascorbate contents observed in a PMI silencing line of tobacco, and conversely the higher ascorbate contents obtained in a PMI over-expressing line, and the lower ascorbate levels in the Arabidopsis VTC1 mutants all argue in favor of the linear L-galactose pathway (reviewed in [PMID 18824398]). Another controversial is on VTC2/VTC5. Two activities of VTC2 have been reported, GDP-L-galactose phosphorylase and GDP-L-galactose: hexose-1-P guanylyltransferase. One study suggested the major activity of VTC2 being the guanylyltransferase activity [PMID 17485667], whereas another study suggested phosphorylase being the major activity of VTC2 [PMID 17462988]. The guanylyltransferase activity is critical for the VTC2 cycle and the extended VTC2 cycle. Nonetheless, both activities lead to the formation of L-galactose-1-P, an intermediate in the L-galactose pathway. Arabidopsis double mutants of VTC2/VTC5 are seedling lethal, which can be rescued by supplementation with L-galactose [PMID 17877701]. It demonstrates that the L-galactose pathway is a critical source of ascorbate, at least in Arabidopsis. The extended VTC2 cycle, includes an extra yet unidentified enzyme in comparison with the VTC2 cycle. The putative GDP-D-mannose 2"-epimerase catalyzes the reversible conversion of GDP-D-glucose to GDP-D-mannose. GDP-D-glucose, that can be formed by VTC2, strongly inhibits the GDP-D-mannose 3",5"-epimerase, another enzyme in the VTC2 cycle. Thus, the conversion of the "toxic" GDP-D-glucose by the extended VTC2 cycle puts the pathway in favor over the original VTC2 cycle (reviewed in [PMID 17950389]). In addition, the extended VTC2 cycle can make direct use of D-glucose-1-P which is derived from photosynthesis. The intermediate GDP-sugars in ascorbate biosynthesis are also substrates for cell wall polysaccharides and protein glycosylation. Regulation of ascorbate biosynthesis: Ascorabte biosynthesis is regulated at multiple levels (reviewed in [PMID 18824398]). Jasmonates, which have been shown to increase ascorbate levels in Arabidopsis, were found to induce expression of several genes in the ascorbate biosynthesis pathway, including VTC1, GME (GDP-D-mannose 3",5"-epimerase), and VTC2/VTC5. In addition, VTC2/VTC5, VTC4 (L-galactose-1-P phosphatase), and L-galactono-1,4-lactone dehydrogenase which catalyzes the last step of the L-galactose pathway, were shown regulated by light. The enzyme activity of GME was found under feedback inhibition. Feedback inhibition of VTC2, not at the enzyme activity level, were indicated at the transcriptional level. Experiments with Arabidopsis cell suspension culture indicate that the rate limiting step in ascorbate biosynthesis occurs between D-mannose and L-galactose [PMID 10517845, 16413588]. GME possibly catalyzes the rate limiting step in this pathway [PMID 16413588].
